GP6
Organism: Canis lupus familiaris

Ligands in cell-cell communication lists:
1. BSG: listed by ConnectomeDB2025; inferred from the human pair; PMID 19350111
2. COL1A1 (Collagen alpha-1(I) chain): listed by ConnectomeDB2025; inferred from the human pair; PMID 10961879
3. COL1A2 (Collagen alpha-2(I) chain): listed by ConnectomeDB2025; inferred from the human pair; PMID 10961879